UMP biosynthesis via salvage pathway in Prunus persica

Class: Pyrimidine metabolism. Proteins placed by automatic annotation (unreviewed entries).

Sub-pathway: UMP from uridine
Step 1 of 1: uridine/cytidine kinase (EC 2.7.1.48). Genes: PRUPE_3G294700 (M5WYP7)
  uridine + ATP = UMP + ADP + H(+) [RHEA:16825]
  cytidine + ATP = CMP + ADP + H(+) [RHEA:24674]
Step 1 of 1: uridine/cytidine kinase (EC 2.7.1.48). Genes: PRUPE_6G029400 (M5W4F6), PRUPE_3G304300 (M5WS62)
  cytidine + ATP = CMP + ADP + H(+) [RHEA:24674]
  uridine + ATP = UMP + ADP + H(+) [RHEA:16825]

Not placed at a step:
Other members. Genes: PRUPE_6G262400 (M5W4K0)
